EMBL GEMs Amycolatopsis taiwanensis DSM 45107: Glycerolipid metabolism
Organism: Amycolatopsis taiwanensis DSM 45107
3 reactions and 5 genes.
The model file names no subsystems; reactions are grouped by the subsystem or pathway that their identifiers have in BiGG, VMH, KEGG or MetaCyc, so a group may be only a fragment of its pathway.

1. Alcohol dehydrogenase  glycerol  NADP, EC 1.1.1.72
   D-Glyceraldehyde + H+ + Nicotinamide adenine dinucleotide phosphate - reduced → Glycerol + Nicotinamide adenine dinucleotide phosphate  (cytosol)
   Genes: WP_027945515.1 or WP_027946730.1

2. Dihydroxyacetone kinase, EC 2.7.1.29
   ATP + Dihydroxyacetone → ADP + Dihydroxyacetone phosphate + H+  (cytosol)
   Genes: WP_027943482.1 or WP_027944835.1

3. D-Glyceraldehyde dehydrogenase, EC 1.2.1.3
   D-Glyceraldehyde + H2O + Nicotinamide adenine dinucleotide → (R)-Glycerate + 2 H+ + Nicotinamide adenine dinucleotide - reduced  (cytosol)
   Genes: WP_027945673.1

Genes: WP_027945515.1, WP_027946730.1, WP_027943482.1, WP_027944835.1, WP_027945673.1